Pyruvate metabolism in Caballeronia concitans
Subsystem of EMBL GEMs Caballeronia concitans, a genome-scale metabolic model of Caballeronia concitans. It holds 12 reactions and 15 genes.
The model file names no subsystems; reactions are grouped by the subsystem or pathway that their identifiers have in BiGG, VMH, KEGG or MetaCyc, so a group may be only a fragment of its pathway.

- Acetate + ATP ⇌ Acetyl phosphate + ADP in the cytosol. Acetate kinase (EC 2.7.2.15), encoded by WP_040049280.1 or WP_040052357.1 or WP_052449701.1.
- Acetyl-CoA + Phosphate ⇌ Acetyl phosphate + CoA in the cytosol. Phosphotransacetylase (EC 2.3.1.8), encoded by WP_040049281.1.
- Acetate + ATP + CoA → Acetyl-CoA + AMP + Diphosphate in the cytosol. Acetyl-CoA synthetase (EC 6.2.1.1), encoded by WP_040048763.1.
- Acetaldehyde + CoA + NAD+ ⇌ Acetyl-CoA + H+ + NADH in the cytosol. Acetaldehyde dehydrogenase (acetylating) (EC 1.2.1.10), encoded by WP_087128891.1.
- Acetate + Succinyl-CoA ⇌ Acetyl-CoA + Succinate in the cytosol. Succinyl-CoA:acetate CoA transferase (EC 2.8.3.18), encoded by WP_040052330.1.
- Acetol + H+ + NADPH → (S)-Propane-1,2-diol + NADP+ in the cytosol. Aldose reductase (acetol), no gene assigned.
- Reduced glutathione + D-Lactaldehyde + NAD+ ⇌ H+ + (R)-S-Lactoylglutathione + NADH in the cytosol. D-Lactaldehyde NAD+ oxidoreductase (glutathione-formylating), encoded by WP_035961252.1 or WP_040052625.1.
- D-Lactate + NAD+ ⇌ H+ + NADH + Pyruvate in the cytosol. D-lactate dehydrogenase (EC 1.1.1.28), encoded by WP_040048949.1.
- H+ + H2O + 1.5 O2 + Phosphate + Pyruvate → Acetyl phosphate + CO2 + 2 Hydrogen peroxide in the cytosol. Pyruvate Oxidase (2), encoded by WP_040049105.1.
- H+ + Oxaloacetate → CO2 + Pyruvate in the cytosol. Oxaloacetate decarboxylase (EC 4.1.1.3), encoded by WP_040051168.1.
- Acetaldehyde + H+ + NADH → Ethanol + NAD+ in the cytosol. Alcohol dehydrogenase  reverse rxn  acetaldehyde   ethanol (EC 1.1.1.71), encoded by WP_040049882.1 or WP_040052571.1.
- Ethanol + NAD+ ⇌ Acetaldehyde + H+ + NADH in the cytosol. Alcohol dehydrogenase (ethanol) (EC 1.1.1.71), encoded by WP_035961252.1 or WP_040049882.1 or WP_040050839.1 or WP_040052571.1.

Genes: WP_087128891.1, WP_040049280.1, WP_040052357.1, WP_052449701.1, WP_040048763.1, WP_040049882.1, WP_040052571.1, WP_035961252.1, WP_040050839.1, WP_040052625.1, WP_040048949.1, WP_040051168.1, WP_040049105.1, WP_040049281.1, WP_040052330.1